# Caffeine metabolism - Carassius auratus (goldfish)
KEGG pathway caua00232
Organism: Carassius auratus (goldfish) (Eukaryotes > Animals > Fishes > Cypriniformes)
Projected from a reference pathway through KEGG orthologs, so not all of it need apply to this organism.
Class: Metabolism > Biosynthesis of other secondary metabolites

## Reactions
1-Methylxanthine => 1-Methyluric acid. 1-Methylxanthine + H2O + Oxygen <=> 1-Methyluric acid + Hydrogen peroxide (R07942, EC 1.17.3.2). Catalysed by xanthine dehydrogenase/oxidase: 113060638, 113091723, xdh (113117257).
1,3,7-Trimethyluric acid => 3,6,8-Trimethylallantoin. 1,3,7-Trimethyluric acid + Oxygen + 2 H2O <=> 3,6,8-Trimethylallantoin + CO2 + Hydrogen peroxide (R07981, EC 1.7.3.3). Catalysed by urate oxidase: uox (113054948).
1,7-Dimethylxanthine <=> 5-Acetylamino-6-formylamino-3-methyluracil (R07940, EC 2.3.1.5). Catalysed by arylamine N-acetyltransferase: 113061297, 113078644, 113095182, 113106067, 113106068, 113118583.
1,7-Dimethylxanthine => 1,7-Dimethyluric acid. 1,7-Dimethylxanthine + Oxygen + H2O <=> 1,7-Dimethyluric acid + Hydrogen peroxide (R07977, EC 1.17.3.2). Catalysed by xanthine dehydrogenase/oxidase: 113060638, 113091723, xdh.
Theobromine => 3,7-Dimethyluric acid. Theobromine + H2O + Oxygen <=> 3,7-Dimethyluric acid + Hydrogen peroxide (R07978, EC 1.17.3.2). Catalysed by xanthine dehydrogenase/oxidase: 113060638, 113091723, xdh.
7-Methylxanthine => 7-Methyluric acid. 7-Methylxanthine + Oxygen + H2O <=> 7-Methyluric acid + Hydrogen peroxide (R07979, EC 1.17.3.2). Catalysed by xanthine dehydrogenase/oxidase: 113060638, 113091723, xdh.
